MapMan bin: Solute transport > primary active transport > ABC superfamily
Species: Glycine max
Database: MapMan bin assignment (PLAZA 5.0)
Identifier: 24.1.3
Parent bin: Solute transport > primary active transport
Child terms with annotated genes: Solute transport > primary active transport > ABC superfamily > ABC1 family (93); Solute transport > primary active transport > ABC superfamily > ABC2 family (101)

Solute transport > primary active transport > ABC superfamily > ABC1 family (93):
- Glyma.02G298200
- Glyma.07G011500
- Glyma.08G160900
- Glyma.08G190700
- Glyma.08G347032
- Glyma.13G118500
- Glyma.13G118600
- Glyma.16G172500
- Glyma.18G017600
- Glyma.18G079600
- Glyma.18G080900
- LOC100775358 (ABC transporter C family member 3)
- LOC100775951 (ABC transporter B family member 26, chloroplastic)
- LOC100776122 (ABC transporter B family member 11)
- LOC100776443 (ABC transporter C family member 3)
- LOC100777382 (ABC transporter B family member 1)
- LOC100777713 (ABC transporter B family member 21)
- LOC100777836 (ABC transporter C family member 3)
- LOC100777909 (ABC transporter B family member 21)
- LOC100779000 (ABC transporter B family member 6)
- LOC100779975 (ABC transporter B family member 25, mitochondrial)
- LOC100780167 (ABC transporter C family member 14)
- LOC100780618 (ABC transporter B family member 19)
- LOC100780998 (putative ABC transporter C family member 15)
- LOC100781010 (ABC transporter C family member 5)
- LOC100783013 (ABC transporter B family member 19-like)
- LOC100784336 (ABC transporter C family member 10)
- LOC100784827 (ABC transporter C family member 8)
- LOC100786592 (ABC transporter D family member 1)
- LOC100786761 (uncharacterized LOC100786761)
- LOC100787093 (ABC transporter B family member 13)
- LOC100787314 (ABC transporter C family member 10)
- LOC100787870 (ABC transporter B family member 25, mitochondrial)
- LOC100788075 (ABC transporter B family member 29, chloroplastic)
- LOC100788127 (putative multidrug resistance protein)
- LOC100788391 (ABC transporter B family member 13)
- LOC100789116 (ABC transporter B family member 20)
- LOC100789562 (putative multidrug resistance protein)
- LOC100790301 (ABC transporter C family member 8)
- LOC100790550 (ABC transporter C family member 5)
- LOC100791034 (ABC transporter B family member 28)
- LOC100791575 (ABC transporter B family member 15)
- LOC100791623 (ABC transporter D family member 1)
- LOC100792531 (ABC transporter B family member 9)
- LOC100793361 (ABC transporter C family member 4)
- LOC100794567 (ABC transporter C family member 3)
- LOC100795004 (ABC transporter C family member 2)
- LOC100795627 (ABC transporter C family member 3)
- LOC100796571 (ABC transporter D family member 1)
- LOC100797124 (ABC transporter B family member 19)
- LOC100797529 (ABC transporter B family member 26, chloroplastic)
- LOC100799399 (ABC transporter B family member 20)
- LOC100799760 (ABC transporter B family member 21)
- LOC100800034 (ABC transporter B family member 4)
- LOC100800293 (ABC transporter B family member 11)
- LOC100801088 (putative ABC transporter B family member 8)
- LOC100801762 (ABC transporter C family member 2)
- LOC100801771 (ABC transporter B family member 9)
- LOC100802547 (ABC transporter B family member 11)
- LOC100804664 (putative multidrug resistance protein)
- LOC100804807 (ABC transporter C family member 14)
- LOC100806508 (ABC transporter B family member 1)
- LOC100807709 (ABC transporter B family member 15)
- LOC100808241 (ABC transporter B family member 15)
- LOC100808752 (ABC transporter C family member 4)
- LOC100808766 (ABC transporter B family member 15)
- LOC100809063 (putative ABC transporter C family member 15)
- LOC100809399 (ABC transporter B family member 15)
- LOC100809749 (putative ABC transporter C family member 15)
- LOC100809752 (ABC transporter B family member 2)
- LOC100810510 (ABC transporter B family member 25)
- LOC100810688 (ABC transporter B family member 2)
- LOC100811245 (ABC transporter C family member 3-like)
- LOC100811468 (ABC transporter C family member 10)
- LOC100811691 (ABC transporter C family member 12)
- LOC100813359 (ABC transporter B family member 26, chloroplastic)
- LOC100813711 (ABC transporter C family member 8)
- LOC100814181 (ABC transporter C family member 13)
- LOC100814667 (ABC transporter B family member 1)
- LOC100814850 (ABC transporter C family member 5)
- LOC100814859 (ABC transporter C family member 2)
- LOC100816700 (ABC transporter B family member 19)
- LOC100817486 (putative ABC transporter C family member 15)
- LOC100817665 (ABC transporter C family member 10)
- LOC100817829 (ABC transporter B family member 1)
- LOC100818527 (ABC transporter B family member 11)
- LOC100818615 (ABC transporter B family member 25)
- LOC100818714 (ABC transporter C family member 3)
- LOC100819045 (ABC transporter B family member 2)
- LOC100819207 (putative ABC transporter B family member 8)
- LOC100819266 (ABC transporter B family member 20)
- LOC102660078 (ABC transporter B family member 21)
- LOC106794105 (ABC transporter C family member 3)

Solute transport > primary active transport > ABC superfamily > ABC2 family (101):
- LOC100803731 (ABC transporter G family member 11)
- LOC100798138 (ABC transporter A family member 2)
- LOC100787814 (pleiotropic drug resistance protein 1)
- LOC100797574 (ABC transporter G family member 21)
- LOC100812127 (ABC transporter G family member 25)
- LOC100807692 (ABC transporter G family member 15)
- LOC100790102 (ABC transporter G family member 1)
- LOC100800295 (ABC transporter G family member 9)
- LOC100779615 (pleiotropic drug resistance protein 3)
- Glyma.07G234001
- LOC100798801 (ABC transporter G family member 22)
- LOC100810505 (pleiotropic drug resistance protein 1)
- LOC100793825 (pleiotropic drug resistance protein 1)
- LOC100780191 (ABC transporter G family member 14)
- LOC100788256 (ABC transporter G family member 7)
- Glyma.03G168101
- LOC100816324 (ABC transporter G family member 31)
- LOC100777295 (pleiotropic drug resistance protein 1)
- LOC100805373 (ABC transporter G family member 31)
- LOC100775464 (ABC transporter G family member 28)
- LOC100815410 (ABC transporter G family member 32)
- LOC112998761 (ABC transporter G family member 1)
- LOC100794527 (ABC transporter G family member 2)
- LOC100787175 (pleiotropic drug resistance protein 2)
- LOC100811164 (ABC transporter G family member 5)
- LOC100816135 (ABC transporter G family member 9)
- LOC100776279 (ABC transporter G family member 14)
- LOC100785858 (ABC transporter G family member 1)
- LOC100792958 (ABC transporter G family member 1)
- LOC100791601 (pleiotropic drug resistance protein 1)
- LOC100781319 (ABC transporter G family member 20)
- LOC100783696 (ABC transporter G family member 21)
- LOC100784793 (ABC transporter G family member 1)
- LOC100786538 (ABC transporter A family member 2)
- LOC100803658 (ABC transporter G family member 6)
- LOC100800368 (pleiotropic drug resistance protein 1)
- LOC100796008 (ABC transporter G family member 22)
- LOC100815093 (pleiotropic drug resistance protein 1)
- LOC100800934 (ABC transporter G family member 22)
- LOC100784041 (ABC transporter G family member 3)
- LOC100792991 (ABC transporter G family member 21)
- LOC100801386 (ABC transporter G family member 36)
- LOC100807754 (ABC transporter G family member 10)
- LOC100802030 (ABC transporter G family member 22)
- LOC102659519 (ABC transporter G family member 15-like)
- LOC100783094 (ABC transporter G family member 26)
- LOC100803263 (ABC transporter A family member 1)
- LOC100789571 (ABC transporter G family member 1)
- LOC100810165 (ABC transporter G family member 21)
- LOC100803426 (ABC transporter G family member 20)
- LOC100815197 (pleiotropic drug resistance protein 1)
- LOC100790545 (ABC transporter G family member 39)
- LOC100798807 (ABC transporter G family member 24)
- LOC100780238 (putative white-brown complex homolog protein 30)
- LOC100816389 (ABC transporter G family member 11)
- LOC100804030 (pleiotropic drug resistance protein 1)
- LOC100781419 (ABC transporter G family member 14)
- LOC100788651 (ABC transporter G family member 15)
- LOC100783980 (pleiotropic drug resistance protein 3)
- LOC100783883 (ABC transporter G family member 23)
- LOC100776372 (ABC transporter G family member 10)
- LOC100785375 (ABC transporter G family member 32)
- LOC100806806 (ABC transporter G family member 15)
- LOC100806094 (ABC transporter G family member 26)
- LOC100788067 (pleiotropic drug resistance protein 2)
- LOC100786666 (pleiotropic drug resistance protein 2)
- LOC100786482 (ABC transporter G family member 39)
- LOC100783798 (ABC transporter G family member 24)
- LOC100792425 (ABC transporter G family member 1)
- Glyma.08G071200
- LOC100806425 (ABC transporter A family member 7)
- LOC100814329 (ABC transporter A family member 7)
- LOC102665974 (ABC transporter G family member 5)
- LOC100794093 (ABC transporter G family member 28)
- LOC100798588 (ABC transporter G family member 36)
- Glyma.03G192800
- Glyma.06G191400
- LOC100819411 (pleiotropic drug resistance protein 3)
- LOC100812387 (putative white-brown complex homolog protein 30)
- LOC100809312 (ABC transporter G family member 28)
- LOC100794774 (ABC transporter G family member 14)
- LOC100813417 (pleiotropic drug resistance protein 1)
- Glyma.15G011800
- LOC100812367 (ABC transporter G family member 25)
- LOC100777598 (ABC transporter G family member 15)
- LOC100792897 (ABC transporter A family member 7)
- Glyma.15G019200
- LOC100783377 (pleiotropic drug resistance protein 1)
- LOC100812397 (ABC transporter G family member 9)
- LOC100812888 (pleiotropic drug resistance protein 1)
- LOC100815259 (ABC transporter G family member 26)
- LOC100802207 (ABC transporter G family member 15)
- LOC100806025 (ABC transporter G family member 36)
- LOC121172640 (ABC transporter G family member 5)
- PDR12 (PDR-like ABC-transporter)
- LOC100799773 (ABC transporter G family member 3)
- LOC100791069 (ABC transporter G family member 39)
- LOC100789722 (ABC transporter G family member 5)
- LOC100820615 (ABC transporter G family member 11-like)
- LOC100787198 (ABC transporter G family member 15)
- LOC100813462 (ABC transporter G family member 1)
